MapMan bin: RNA processing > RNA surveillance > exosome complex > associated co-factor activities > regulatory cofactor (RST1)
Species: Miscanthus sinensis
Database: MapMan bin assignment (PLAZA 5.0)
Identifier: 16.4.1.2.7
Parent bin: RNA processing > RNA surveillance > exosome complex > associated co-factor activities

Genes assigned to this bin (2):
- Misin06G042100
- MisinT422700
